Thiamine diphosphate biosynthesis in Qingshengfaniella alkalisoli

Class: Cofactor biosynthesis. Proteins placed by automatic annotation (unreviewed entries).

Sub-pathway: 4-methyl-5-(2-phosphoethyl)-thiazole from 5-(2-hydroxyethyl)-4-methylthiazole
Step 1 of 1: hydroxyethylthiazole kinase (EC 2.7.1.50). Genes: thiM (FPZ52_00990, A0A5B8IRX4)
  5-(2-hydroxyethyl)-4-methylthiazole + ATP = 4-methyl-5-(2-phosphooxyethyl)-thiazole + ADP + H(+) [RHEA:24212]

Sub-pathway: thiamine phosphate from 4-amino-2-methyl-5-diphosphomethylpyrimidine and 4-methyl-5-(2-phosphoethyl)-thiazole
Step 1 of 1: thiamine phosphate synthase (EC 2.5.1.3). Genes: thiE (FPZ52_00985, A0A5B8ISD3)
  4-methyl-5-(2-phosphooxyethyl)-thiazole + 4-amino-2-methyl-5-(diphosphooxymethyl)pyrimidine + H(+) = thiamine phosphate + diphosphate [RHEA:22328]
  2-(2-carboxy-4-methylthiazol-5-yl)ethyl phosphate + 4-amino-2-methyl-5-(diphosphooxymethyl)pyrimidine + 2 H(+) = thiamine phosphate + CO2 + diphosphate [RHEA:47848]
  2-[(2R,5Z)-2-carboxy-4-methylthiazol-5(2H)-ylidene]ethyl phosphate + 4-amino-2-methyl-5-(diphosphooxymethyl)pyrimidine + 2 H(+) = thiamine phosphate + CO2 + diphosphate [RHEA:47844]

Not placed at a step:
Other members. Genes: thiD (FPZ52_00980, A0A5B8IPZ3)
